MapMan bin: RNA biosynthesis > organelle machinery > RNA polymerase activities > plastid-encoded RNA polymerase (PEP) complex > PEP assembly/activity regulation
Species: Spirodela polyrhiza
Database: MapMan bin assignment (MapMan store resource 545)
Identifier: 15.6.1.2.4
Parent bin: RNA biosynthesis > organelle machinery > RNA polymerase activities > plastid-encoded RNA polymerase (PEP) complex
Child terms with annotated genes: RNA biosynthesis > organelle machinery > RNA polymerase activities > plastid-encoded RNA polymerase (PEP) complex > PEP assembly/activity regulation > regulatory factor (PRIN2) (1); RNA biosynthesis > organelle machinery > RNA polymerase activities > plastid-encoded RNA polymerase (PEP) complex > PEP assembly/activity regulation > regulatory factor (DG1) (1); RNA biosynthesis > organelle machinery > RNA polymerase activities > plastid-encoded RNA polymerase (PEP) complex > PEP assembly/activity regulation > regulatory factor (NCP/RCB) (2)

RNA biosynthesis > organelle machinery > RNA polymerase activities > plastid-encoded RNA polymerase (PEP) complex > PEP assembly/activity regulation > regulatory factor (PRIN2) (1):
spipo5g0025200

RNA biosynthesis > organelle machinery > RNA polymerase activities > plastid-encoded RNA polymerase (PEP) complex > PEP assembly/activity regulation > regulatory factor (DG1) (1):
- spipo2g0099400

RNA biosynthesis > organelle machinery > RNA polymerase activities > plastid-encoded RNA polymerase (PEP) complex > PEP assembly/activity regulation > regulatory factor (NCP/RCB) (2):
- spipo4g0085700
- spipo4g0083600
